Membrane Lipid Metabolism in Clostridium cellulosi
Subsystem of EMBL GEMs Clostridium cellulosi, a genome-scale metabolic model of Clostridium cellulosi. It holds 35 reactions and 13 genes.
The model file names no subsystems; reactions are grouped by the subsystem or pathway that their identifiers have in BiGG, VMH, KEGG or MetaCyc, so a group may be only a fragment of its pathway.

reaction | equation | compartment | EC | gene rule | PMID
ACACT1r: Acetyl-CoA C-acetyltransferase | 2 Acetyl-CoA <-> Acetoacetyl-CoA + CoA | cytosol | 2.3.1.9 | - | -
ACACT2r: Acetyl-CoA C-acyltransferase (butanoyl-CoA) (r) | Acetyl-CoA + Butanoyl-CoA <-> 3-Oxohexanoyl-CoA + CoA | cytosol | 2.3.1.9 | - | -
ACACT6r: Acetyl-CoA C-acyltransferase (dodecanoyl-CoA) (r) | Acetyl-CoA + Dodecanoyl-CoA (n-C12:0CoA) <-> 3-Oxotetradecanoyl-CoA + CoA | cytosol | 2.3.1.9 | - | -
HACD6: 3-hydroxyacyl-CoA dehydrogenase (3-oxotetradecanoyl-CoA) | 3-Oxotetradecanoyl-CoA + H+ + NADH <-> (S)-3-Hydroxytetradecanoyl-CoA + NAD+ | cytosol | 1.1.1.35 | - | -
ECOAH6: 3-hydroxyacyl-CoA dehydratase (3-hydroxytetradecanoyl-CoA) | (S)-3-Hydroxytetradecanoyl-CoA <-> H2O + Trans-Tetradec-2-enoyl-CoA | cytosol | 4.2.1.74 | - | -
CTECOAI6: 3-cis-2-trans-enoyl-CoA isomerase | Tetradecenoyl-CoA (n-C14:1CoA) <-> Trans-Tetradec-2-enoyl-CoA | cytosol | 5.3.3.8 | WP_084228790.1 | -
HACD6i: 3-hydroxyacyl-CoA dehydrogenase (3-oxotetradecanoyl-CoA) | (S)-3-Hydroxytetradecanoyl-CoA + NAD+ -> 3-Oxotetradecanoyl-CoA + H+ + NADH | cytosol | 1.1.1.35 | WP_084228790.1 | -
ACCOAC: Acetyl-CoA carboxylase | Acetyl-CoA + ATP + Bicarbonate -> ADP + H+ + Malonyl-CoA + Phosphate | cytosol | 6.4.1.2 | WP_034839688.1 and WP_034839689.1 and WP_034839690.1 and WP_045085692.1 | -
MCOATA: Malonyl-CoA-ACP transacylase | Acyl carrier protein + Malonyl-CoA <-> CoA + Malonyl-[acyl-carrier protein] | cytosol | 2.3.1.86 | WP_034838447.1 or (WP_034838447.1 and WP_034840583.1) or (WP_034839680.1 and WP_034839691.1) | -
KAS14: Beta-ketoacyl-ACP synthase | Acetyl-ACP + H+ + Malonyl-[acyl-carrier protein] -> Acyl carrier protein + Acetoacetyl-ACP + CO2 | cytosol | 2.3.1.86 | WP_034839682.1 or WP_034839684.1 | -
ACOATA: Acetyl-CoA ACP transacylase | Acyl carrier protein + Acetyl-CoA <-> Acetyl-ACP + CoA | cytosol | 2.3.1.86 | WP_034839682.1 or WP_034839684.1 or WP_045085838.1 or (WP_034839682.1 and WP_034839691.1) or (WP_034840583.1 and WP_045085838.1) | -
KAS15: Beta-ketoacyl-ACP synthase (2) | Acetyl-CoA + H+ + Malonyl-[acyl-carrier protein] -> Acetoacetyl-ACP + CO2 + CoA | cytosol | 2.3.1.180 | WP_034839682.1 or WP_034839684.1 or WP_045085838.1 | -
MACPD: Malonyl-ACP decarboxylase | H+ + Malonyl-[acyl-carrier protein] -> Acetyl-ACP + CO2 | cytosol | 4.1.1.87 | WP_034839682.1 or WP_034839684.1 | -
ACOAD1f: Acyl-CoA dehydrogenase (butanoyl-CoA) | Butanoyl-CoA + FAD <-> Crotonoyl-CoA + FADH2 | cytosol | 1.3.99.3 | - | -
ECOAH1: 3-hydroxyacyl-CoA dehydratase (3-hydroxybutanoyl-CoA) | (S)-3-Hydroxybutanoyl-CoA <-> Crotonoyl-CoA + H2O | cytosol | 4.2.1.55 | - | -
ACOAD2f: Acyl-CoA dehydrogenase (hexanoyl-CoA) | FAD + Hexanoyl-CoA (n-C6:0CoA) <-> FADH2 + Trans-Hex-2-enoyl-CoA | cytosol | 1.3.99.3 | - | -
ECOAH2: 3-hydroxyacyl-CoA dehydratase (3-hydroxyhexanoyl-CoA) | (S)-3-Hydroxyhexanoyl-CoA <-> H2O + Trans-Hex-2-enoyl-CoA | cytosol | 4.2.1.74 | - | -
ACOAD7f: Acyl-CoA dehydrogenase (hexadecanoyl-CoA) | FAD + Palmitoyl-CoA (n-C16:0CoA) <-> FADH2 + Trans-Hexadec-2-enoyl-CoA | cytosol | 1.3.99.3 | - | -
CTECOAI7: 3-cis-2-trans-enoyl-CoA isomerase | Hexadecenoyl-CoA (n-C16:1CoA) <-> Trans-Hexadec-2-enoyl-CoA | cytosol | 5.3.3.8 | WP_084228790.1 | -
ACOAD8f: Acyl-CoA dehydrogenase (octadecanoyl-CoA) | FAD + Stearoyl-CoA (n-C18:0CoA) <-> FADH2 + Trans-Octadec-2-enoyl-CoA | cytosol | - | - | -
CTECOAI8: 3-cis-2-trans-enoyl-CoA isomerase | Octadecenoyl-CoA (n-C18:1CoA) <-> Trans-Octadec-2-enoyl-CoA | cytosol | 5.3.3.8 | WP_084228790.1 | -
HACD1i: 3-hydroxyacyl-CoA dehydrogenase (acetoacetyl-CoA) | (S)-3-Hydroxybutanoyl-CoA + NAD+ -> Acetoacetyl-CoA + H+ + NADH | cytosol | 1.1.1.35 | WP_084228790.1 | -
HACD2i: 3-hydroxyacyl-CoA dehydrogenase (3-oxohexanoyl-CoA) | (S)-3-Hydroxyhexanoyl-CoA + NAD+ -> 3-Oxohexanoyl-CoA + H+ + NADH | cytosol | 1.1.1.35 | WP_084228790.1 | -
CDAPPA_EC: CDP-Diacylglycerol pyrophostatase (Ecoli) | H2O + 0.02 CDPdiacylglycerol (E coli) -> CMP + 2 H+ + 0.02 Phosphatidate (E.coli) | cytosol | - | - | -
DASYN_EC: CDP-Diacylglycerol synthetase (Ecoli) | CTP + H+ + 0.02 Phosphatidate (E.coli) <-> Diphosphate + 0.02 CDPdiacylglycerol (E coli) | cytosol | - | WP_052659887.1 | -
HACD3: 3-hydroxyacyl-CoA dehydrogenase (3-oxooctanoyl-CoA) | 3-Oxooctanoyl-CoA + H+ + NADH <-> (S)-3-Hydroxyoctanoyl-CoA + NAD+ | cytosol | 1.1.1.35 | - | -
HACD3i: 3-hydroxyacyl-CoA dehydrogenase (3-oxooctanoyl-CoA) | (S)-3-Hydroxyoctanoyl-CoA + NAD+ -> 3-Oxooctanoyl-CoA + H+ + NADH | cytosol | 1.1.1.35 | WP_084228790.1 | -
HACD4: 3-hydroxyacyl-CoA dehydrogenase (3-oxodecanoyl-CoA) | 3-Oxodecanoyl-CoA + H+ + NADH <-> (S)-3-Hydroxydecanoyl-CoA + NAD+ | cytosol | 1.1.1.35 | - | -
HACD4i: 3-hydroxyacyl-CoA dehydrogenase (3-oxodecanoyl-CoA) | (S)-3-Hydroxydecanoyl-CoA + NAD+ -> 3-Oxodecanoyl-CoA + H+ + NADH | cytosol | 1.1.1.35 | WP_084228790.1 | -
HACD5: 3-hydroxyacyl-CoA dehydrogenase (3-oxododecanoyl-CoA) | 3-Oxododecanoyl-CoA + H+ + NADH <-> (S)-3-Hydroxydodecanoyl-CoA + NAD+ | cytosol | 1.1.1.35 | - | -
HACD5i: 3-hydroxyacyl-CoA dehydrogenase (3-oxododecanoyl-CoA) | (S)-3-Hydroxydodecanoyl-CoA + NAD+ -> 3-Oxododecanoyl-CoA + H+ + NADH | cytosol | 1.1.1.35 | WP_084228790.1 | -
HACD7: 3-hydroxyacyl-CoA dehydrogenase (3-oxohexadecanoyl-CoA) | 3-Oxohexadecanoyl-CoA + H+ + NADH <-> (S)-3-Hydroxyhexadecanoyl-CoA + NAD+ | cytosol | 1.1.1.35 | - | -
HACD7i: 3-hydroxyacyl-CoA dehydrogenase (3-oxohexadecanoyl-CoA) | (S)-3-Hydroxyhexadecanoyl-CoA + NAD+ -> 3-Oxohexadecanoyl-CoA + H+ + NADH | cytosol | 1.1.1.35 | WP_084228790.1 | -
HACD8: 3-hydroxyacyl-CoA dehydrogenase (3-oxooctadecanoyl-CoA), peroxisomal | 3-Oxooctadecanoyl-CoA + H+ + NADH <-> (S)-3-Hydroxyoctadecanoyl-CoA + NAD+ | cytosol | 1.1.1.35 | - | -
HACD8i: 3-hydroxyacyl-CoA dehydrogenase (3-oxooctadecanoyl-CoA) | (S)-3-Hydroxyoctadecanoyl-CoA + NAD+ -> 3-Oxooctadecanoyl-CoA + H+ + NADH | cytosol | 1.1.1.35 | WP_084228790.1 | -

Genes: WP_034839688.1, WP_034839689.1, WP_034839690.1, WP_045085692.1, WP_034839682.1, WP_034839684.1, WP_045085838.1, WP_034839691.1, WP_034840583.1, WP_084228790.1, WP_052659887.1, WP_034838447.1, WP_034839680.1